One subsystem of AGORA2 Acinetobacter radioresistens WC A 157, a genome-scale metabolic model of Acinetobacter radioresistens WC A 157, version 2.01: 3 reactions and 4 genes.

1. Sucrose:sucrose 1F-beta-D-fructosyltransferase
   2 Sucrose <-> 1F-beta-D-Fructosylsucrose + D-glucose  (cytosol)
   Genes: WP_005407247.1 or ACINWCA157_RS12460

2. alpha,alpha-trehalose-phosphate synthase (UDP-forming), EC 2.4.1.15
   D-Glucose 6-phosphate + UDPglucose -> H+ + alpha,alpha-Trehalose 6-phosphate + UDP  (cytosol)
   Genes: ACINWCA157_RS08555
   MetaNetX MNXR69996

3. trehalose-phosphatase, EC 3.1.3.12
   H2O + alpha,alpha-Trehalose 6-phosphate -> phosphate + Trehalose  (cytosol)
   Genes: ACINWCA157_RS08560
   MetaNetX MNXR5121

Genes: WP_005407247.1, ACINWCA157_RS12460, ACINWCA157_RS08560, ACINWCA157_RS08555

Subsystem: Starch and sucrose metabolism